Regulon: LOC106310692 targets (part 1 of 2)
Species: Brassica oleracea
Database: PlantRegMap

Genes with the motif in their promoter (2398):
cox3, LOC106292166, LOC106292256, LOC106292470, LOC106292487, LOC106292520, LOC106292541, LOC106292545, LOC106292551, LOC106292552, LOC106292573, LOC106292582, LOC106292602, LOC106292611, LOC106292621, LOC106292627, LOC106292636, LOC106292641, LOC106292648, LOC106292699, LOC106292741, LOC106292757, LOC106292771, LOC106292775, LOC106292776,
LOC106292795, LOC106292874, LOC106292886, LOC106292925, LOC106292933, LOC106292995, LOC106293017, LOC106293060, LOC106293064, LOC106293140, LOC106293144, LOC106293202, LOC106293204, LOC106293257, LOC106293261, LOC106293277, LOC106293308, LOC106293316, LOC106293340, LOC106293376, LOC106293387, LOC106293414, LOC106293415, LOC106293418, LOC106293428,
LOC106293446, LOC106293456, LOC106293475, LOC106293499, LOC106293503, LOC106293504, LOC106293514, LOC106293524, LOC106293536, LOC106293613, LOC106293655, LOC106293671, LOC106293684, LOC106293754, LOC106293770, LOC106293817, LOC106293857, LOC106293925, LOC106293935, LOC106293946, LOC106293950, LOC106293990, LOC106293999, LOC106294006, LOC106294086,
LOC106294097, LOC106294142, LOC106294157, LOC106294165, LOC106294176, LOC106294189, LOC106294194, LOC106294202, LOC106294220, LOC106294226, LOC106294230, LOC106294231, LOC106294270, LOC106294280, LOC106294282, LOC106294298, LOC106294309, LOC106294321, LOC106294329, LOC106294368, LOC106294381, LOC106294404, LOC106294446, LOC106294463, LOC106294466,
LOC106294476, LOC106294480, LOC106294518, LOC106294576, LOC106294644, LOC106294647, LOC106294663, LOC106294687, LOC106294693, LOC106294742, LOC106294750, LOC106294762, LOC106294789, LOC106294798, LOC106294839, LOC106294867, LOC106294870, LOC106294893, LOC106294918, LOC106294927, LOC106294928, LOC106294930, LOC106294931, LOC106294939, LOC106294951,
LOC106295039, LOC106295070, LOC106295078, LOC106295152, LOC106295171, LOC106295185, LOC106295260, LOC106295263, LOC106295273, LOC106295310, LOC106295362, LOC106295388, LOC106295423, LOC106295424, LOC106295444, LOC106295448, LOC106295508, LOC106295518, LOC106295555, LOC106295586, LOC106295591, LOC106295596, LOC106295610, LOC106295685, LOC106295703,
LOC106295730, LOC106295740, LOC106295742, LOC106295808, LOC106295852, LOC106295960, LOC106295970, LOC106295973, LOC106295999, LOC106296005, LOC106296030, LOC106296034, LOC106296078, LOC106296082, LOC106296088, LOC106296128, LOC106296131, LOC106296163, LOC106296168, LOC106296220, LOC106296239, LOC106296272, LOC106296285, LOC106296308, LOC106296353,
LOC106296383, LOC106296392, LOC106296412, LOC106296435, LOC106296451, LOC106296453, LOC106296482, LOC106296497, LOC106296526, LOC106296529, LOC106296540, LOC106296567, LOC106296568, LOC106296599, LOC106296621, LOC106296623, LOC106296630, LOC106296654, LOC106296666, LOC106296675, LOC106296695, LOC106296787, LOC106296871, LOC106296873, LOC106296879,
LOC106296901, LOC106296923, LOC106296952, LOC106296962, LOC106296972, LOC106297002, LOC106297024, LOC106297037, LOC106297047, LOC106297063, LOC106297072, LOC106297082, LOC106297090, LOC106297105, LOC106297111, LOC106297114, LOC106297140, LOC106297144, LOC106297181, LOC106297247, LOC106297260, LOC106297294, LOC106297313, LOC106297377, LOC106297448,
LOC106297511, LOC106297657, LOC106297671, LOC106297751, LOC106297809, LOC106297820, LOC106297829, LOC106297922, LOC106297986, LOC106298061, LOC106298119, LOC106298129, LOC106298140, LOC106298141, LOC106298160, LOC106298161, LOC106298210, LOC106298213, LOC106298217, LOC106298232, LOC106298244, LOC106298256, LOC106298302, LOC106298327, LOC106298328,
LOC106298361, LOC106298382, LOC106298444, LOC106298448, LOC106298485, LOC106298486, LOC106298511, LOC106298543, LOC106298575, LOC106298582, LOC106298600, LOC106298686, LOC106298698, LOC106298758, LOC106298761, LOC106298792, LOC106298799, LOC106298804, LOC106298862, LOC106298868, LOC106298871, LOC106298872, LOC106298878, LOC106298890, LOC106298892,
LOC106298899, LOC106298900, LOC106298930, LOC106298934, LOC106298936, LOC106298938, LOC106298939, LOC106298973, LOC106299033, LOC106299048, LOC106299098, LOC106299102, LOC106299108, LOC106299119, LOC106299121, LOC106299137, LOC106299173, LOC106299197, LOC106299199, LOC106299211, LOC106299239, LOC106299257, LOC106299274, LOC106299277, LOC106299281,
LOC106299352, LOC106299424, LOC106299474, LOC106299484, LOC106299488, LOC106299496, LOC106299513, LOC106299515, LOC106299589, LOC106299594, LOC106299605, LOC106299628, LOC106299651, LOC106299672, LOC106299696, LOC106299744, LOC106299768, LOC106299769, LOC106299773, LOC106299796, LOC106299842, LOC106299844, LOC106299886, LOC106299897, LOC106299924,
LOC106299925, LOC106299942, LOC106299953, LOC106299982, LOC106299989, LOC106300011, LOC106300043, LOC106300101, LOC106300150, LOC106300152, LOC106300156, LOC106300162, LOC106300163, LOC106300171, LOC106300190, LOC106300211, LOC106300218, LOC106300230, LOC106300232, LOC106300236, LOC106300248, LOC106300253, LOC106300254, LOC106300263, LOC106300277,
LOC106300288, LOC106300294, LOC106300296, LOC106300305, LOC106300326, LOC106300327, LOC106300368, LOC106300379, LOC106300410, LOC106300419, LOC106300459, LOC106300471, LOC106300506, LOC106300507, LOC106300514, LOC106300558, LOC106300585, LOC106300590, LOC106300619, LOC106300635, LOC106300661, LOC106300662, LOC106300713, LOC106300714, LOC106300746,
LOC106300759, LOC106300787, LOC106300792, LOC106300811, LOC106300817, LOC106300830, LOC106300851, LOC106300862, LOC106300885, LOC106300897, LOC106300905, LOC106300924, LOC106300927, LOC106300947, LOC106300948, LOC106300965, LOC106301008, LOC106301011, LOC106301016, LOC106301037, LOC106301067, LOC106301069, LOC106301113, LOC106301120, LOC106301124,
LOC106301131, LOC106301144, LOC106301157, LOC106301165, LOC106301194, LOC106301204, LOC106301210, LOC106301225, LOC106301240, LOC106301259, LOC106301264, LOC106301281, LOC106301291, LOC106301298, LOC106301304, LOC106301311, LOC106301315, LOC106301325, LOC106301344, LOC106301417, LOC106301452, LOC106301468, LOC106301472, LOC106301488, LOC106301514,
LOC106301521, LOC106301540, LOC106301556, LOC106301592, LOC106301596, LOC106301617, LOC106301625, LOC106301626, LOC106301630, LOC106301650, LOC106301709, LOC106301714, LOC106301752, LOC106301760, LOC106301781, LOC106301816, LOC106301848, LOC106301851, LOC106301855, LOC106301883, LOC106301884, LOC106301941, LOC106301948, LOC106301950, LOC106302010,
LOC106302026, LOC106302030, LOC106302057, LOC106302067, LOC106302086, LOC106302135, LOC106302147, LOC106302152, LOC106302167, LOC106302200, LOC106302232, LOC106302247, LOC106302289, LOC106302310, LOC106302375, LOC106302409, LOC106302410, LOC106302489, LOC106302524, LOC106302556, LOC106302611, LOC106302624, LOC106302627, LOC106302670, LOC106302672,
LOC106302713, LOC106302737, LOC106302822, LOC106302847, LOC106302881, LOC106302885, LOC106303012, LOC106303017, LOC106303054, LOC106303093, LOC106303096, LOC106303105, LOC106303146, LOC106303186, LOC106303244, LOC106303281, LOC106303366, LOC106303394, LOC106303403, LOC106303408, LOC106303475, LOC106303487, LOC106303500, LOC106303503, LOC106303579,
LOC106303580, LOC106303594, LOC106303606, LOC106303621, LOC106303642, LOC106303660, LOC106303682, LOC106303710, LOC106303722, LOC106303738, LOC106303760, LOC106303772, LOC106303831, LOC106303840, LOC106303871, LOC106303882, LOC106303884, LOC106303934, LOC106303947, LOC106303952, LOC106303964, LOC106303984, LOC106304003, LOC106304051, LOC106304052,
LOC106304066, LOC106304069, LOC106304077, LOC106304080, LOC106304094, LOC106304119, LOC106304191, LOC106304192, LOC106304221, LOC106304229, LOC106304270, LOC106304274, LOC106304283, LOC106304286, LOC106304308, LOC106304312, LOC106304315, LOC106304317, LOC106304335, LOC106304369, LOC106304371, LOC106304384, LOC106304411, LOC106304438, LOC106304486,
LOC106304489, LOC106304516, LOC106304525, LOC106304550, LOC106304571, LOC106304577, LOC106304583, LOC106304595, LOC106304601, LOC106304671, LOC106304675, LOC106304677, LOC106304695, LOC106304701, LOC106304712, LOC106304726, LOC106304730, LOC106304733, LOC106304756, LOC106304771, LOC106304783, LOC106304807, LOC106304809, LOC106304818, LOC106304825,
LOC106304831, LOC106304847, LOC106304855, LOC106304856, LOC106304860, LOC106304862, LOC106304875, LOC106304913, LOC106304924, LOC106304930, LOC106304936, LOC106304940, LOC106304943, LOC106304976, LOC106304983, LOC106304984, LOC106305002, LOC106305008, LOC106305053, LOC106305056, LOC106305097, LOC106305107, LOC106305109, LOC106305114, LOC106305133,
LOC106305154, LOC106305167, LOC106305230, LOC106305231, LOC106305243, LOC106305261, LOC106305266, LOC106305284, LOC106305329, LOC106305334, LOC106305344, LOC106305389, LOC106305408, LOC106305410, LOC106305440, LOC106305487, LOC106305503, LOC106305521, LOC106305568, LOC106305577, LOC106305579, LOC106305585, LOC106305632, LOC106305635, LOC106305658,
LOC106305660, LOC106305664, LOC106305704, LOC106305721, LOC106305726, LOC106305773, LOC106305796, LOC106305805, LOC106305807, LOC106305832, LOC106305838, LOC106305854, LOC106305876, LOC106305883, LOC106305904, LOC106305907, LOC106305910, LOC106305950, LOC106305976, LOC106306022, LOC106306034, LOC106306079, LOC106306088, LOC106306089, LOC106306101,
LOC106306109, LOC106306119, LOC106306140, LOC106306146, LOC106306155, LOC106306165, LOC106306181, LOC106306221, LOC106306223, LOC106306230, LOC106306244, LOC106306258, LOC106306275, LOC106306279, LOC106306314, LOC106306324, LOC106306325, LOC106306335, LOC106306349, LOC106306379, LOC106306396, LOC106306399, LOC106306402, LOC106306454, LOC106306455,
LOC106306477, LOC106306484, LOC106306490, LOC106306499, LOC106306510, LOC106306552, LOC106306569, LOC106306582, LOC106306591, LOC106306607, LOC106306630, LOC106306631, LOC106306656, LOC106306686, LOC106306701, LOC106306703, LOC106306717, LOC106306720, LOC106306741, LOC106306775, LOC106306782, LOC106306805, LOC106306819, LOC106306833, LOC106306864,
LOC106306885, LOC106306904, LOC106306911, LOC106306938, LOC106306955, LOC106306990, LOC106306998, LOC106307041, LOC106307042, LOC106307044, LOC106307048, LOC106307052, LOC106307064, LOC106307071, LOC106307103, LOC106307130, LOC106307153, LOC106307160, LOC106307161, LOC106307162, LOC106307175, LOC106307203, LOC106307219, LOC106307227, LOC106307242,
LOC106307251, LOC106307256, LOC106307267, LOC106307276, LOC106307289, LOC106307298, LOC106307299, LOC106307303, LOC106307339, LOC106307436, LOC106307450, LOC106307467, LOC106307472, LOC106307482, LOC106307488, LOC106307496, LOC106307513, LOC106307550, LOC106307585, LOC106307608, LOC106307646, LOC106307649, LOC106307652, LOC106307678, LOC106307681,
LOC106307703, LOC106307706, LOC106307742, LOC106307768, LOC106307783, LOC106307795, LOC106307799, LOC106307809, LOC106307832, LOC106307851, LOC106307853, LOC106307863, LOC106307911, LOC106307919, LOC106307941, LOC106307942, LOC106307946, LOC106307959, LOC106307999, LOC106308014, LOC106308020, LOC106308030, LOC106308034, LOC106308106, LOC106308110,
LOC106308152, LOC106308156, LOC106308173, LOC106308176, LOC106308195, LOC106308233, LOC106308263, LOC106308269, LOC106308277, LOC106308282, LOC106308290, LOC106308322, LOC106308327, LOC106308347, LOC106308369, LOC106308388, LOC106308448, LOC106308491, LOC106308612, LOC106308656, LOC106308705, LOC106308719, LOC106308736, LOC106308802, LOC106308803,
LOC106308808, LOC106308813, LOC106308832, LOC106308842, LOC106308874, LOC106308886, LOC106308896, LOC106308996, LOC106309051, LOC106309108, LOC106309119, LOC106309133, LOC106309145, LOC106309148, LOC106309166, LOC106309190, LOC106309214, LOC106309225, LOC106309227, LOC106309240, LOC106309260, LOC106309278, LOC106309289, LOC106309296, LOC106309349,
LOC106309352, LOC106309364, LOC106309385, LOC106309393, LOC106309394, LOC106309418, LOC106309446, LOC106309449, LOC106309474, LOC106309501, LOC106309551, LOC106309585, LOC106309586, LOC106309603, LOC106309634, LOC106309675, LOC106309688, LOC106309692, LOC106309735, LOC106309788, LOC106309810, LOC106309828, LOC106309863, LOC106309918, LOC106309947,
LOC106309948, LOC106309971, LOC106310003, LOC106310011, LOC106310013, LOC106310014, LOC106310017, LOC106310048, LOC106310057, LOC106310072, LOC106310080, LOC106310089, LOC106310090, LOC106310104, LOC106310109, LOC106310119, LOC106310120, LOC106310130, LOC106310145, LOC106310170, LOC106310177, LOC106310232, LOC106310253, LOC106310307, LOC106310331,
LOC106310353, LOC106310365, LOC106310390, LOC106310405, LOC106310423, LOC106310450, LOC106310500, LOC106310501, LOC106310535, LOC106310543, LOC106310550, LOC106310577, LOC106310603, LOC106310612, LOC106310631, LOC106310646, LOC106310652, LOC106310661, LOC106310665, LOC106310671, LOC106310680, LOC106310699, LOC106310716, LOC106310725, LOC106310790,
LOC106310832, LOC106310838, LOC106310844, LOC106310860, LOC106310873, LOC106310918, LOC106310969, LOC106310973, LOC106310981, LOC106310985, LOC106311047, LOC106311069, LOC106311088, LOC106311112, LOC106311136, LOC106311148, LOC106311242, LOC106311257, LOC106311280, LOC106311294, LOC106311335, LOC106311344, LOC106311365, LOC106311403, LOC106311421,
LOC106311425, LOC106311430, LOC106311468, LOC106311473, LOC106311477, LOC106311480, LOC106311487, LOC106311498, LOC106311504, LOC106311514, LOC106311532, LOC106311538, LOC106311593, LOC106311597, LOC106311621, LOC106311677, LOC106311679, LOC106311710, LOC106311721, LOC106311762, LOC106311767, LOC106311771, LOC106311785, LOC106311788, LOC106311797,
LOC106311835, LOC106311874, LOC106311882, LOC106311888, LOC106311912, LOC106311968, LOC106311981, LOC106311986, LOC106312018, LOC106312029, LOC106312036, LOC106312055, LOC106312059, LOC106312061, LOC106312117, LOC106312120, LOC106312197, LOC106312201, LOC106312221, LOC106312230, LOC106312243, LOC106312272, LOC106312277, LOC106312294, LOC106312307,
LOC106312328, LOC106312340, LOC106312344, LOC106312354, LOC106312394, LOC106312399, LOC106312416, LOC106312417, LOC106312421, LOC106312424, LOC106312438, LOC106312441, LOC106312475, LOC106312488, LOC106312490, LOC106312498, LOC106312546, LOC106312631, LOC106312641, LOC106312649, LOC106312661, LOC106312675, LOC106312693, LOC106312701, LOC106312756,
LOC106312812, LOC106312835, LOC106312836, LOC106312837, LOC106312855, LOC106312881, LOC106312903, LOC106312909, LOC106312943, LOC106312946, LOC106312994, LOC106312995, LOC106313021, LOC106313057, LOC106313096, LOC106313103, LOC106313106, LOC106313115, LOC106313179, LOC106313180, LOC106313194, LOC106313210, LOC106313211, LOC106313267, LOC106313273,
LOC106313279, LOC106313284, LOC106313299, LOC106313310, LOC106313317, LOC106313338, LOC106313366, LOC106313390, LOC106313423, LOC106313427, LOC106313441, LOC106313478, LOC106313503, LOC106313518, LOC106313568, LOC106313581, LOC106313601, LOC106313607, LOC106313631, LOC106313668, LOC106313674, LOC106313695, LOC106313708, LOC106313710, LOC106313719,
LOC106313721, LOC106313731, LOC106313767, LOC106313869, LOC106313883, LOC106313888, LOC106313996, LOC106314024, LOC106314073, LOC106314080, LOC106314124, LOC106314284, LOC106314336, LOC106314351, LOC106314357, LOC106314389, LOC106314466, LOC106314586, LOC106314646, LOC106314682, LOC106314697, LOC106314840, LOC106314891, LOC106314958, LOC106314962,
LOC106315050, LOC106315071, LOC106315127, LOC106315176, LOC106315241, LOC106315247, LOC106315281, LOC106315312, LOC106315384, LOC106315404, LOC106315457, LOC106315486, LOC106315509, LOC106315526, LOC106315542, LOC106315545, LOC106315558, LOC106315584, LOC106315605, LOC106315614, LOC106315618, LOC106315626, LOC106315630, LOC106315636, LOC106315670,
LOC106315697, LOC106315701, LOC106315763, LOC106315767, LOC106315774, LOC106315780, LOC106315800, LOC106315856, LOC106315869, LOC106315884, LOC106315965, LOC106316019, LOC106316027, LOC106316037, LOC106316046, LOC106316084, LOC106316088, LOC106316125, LOC106316133, LOC106316135, LOC106316159, LOC106316206, LOC106316238, LOC106316243, LOC106316312,
LOC106316370, LOC106316375, LOC106316421, LOC106316429, LOC106316472, LOC106316485, LOC106316487, LOC106316536, LOC106316544, LOC106316581, LOC106316589, LOC106316591, LOC106316608, LOC106316611, LOC106316622, LOC106316646, LOC106316660, LOC106316663, LOC106316667, LOC106316678, LOC106316692, LOC106316696, LOC106316715, LOC106316724, LOC106316747,
LOC106316750, LOC106316800, LOC106316821, LOC106316824, LOC106316874, LOC106316881, LOC106316894, LOC106316899, LOC106316913, LOC106316997, LOC106316998, LOC106317012, LOC106317080, LOC106317089, LOC106317094, LOC106317107, LOC106317115, LOC106317116, LOC106317123, LOC106317143, LOC106317146, LOC106317154, LOC106317205, LOC106317211, LOC106317212,
LOC106317215, LOC106317233, LOC106317267, LOC106317268, LOC106317271, LOC106317286, LOC106317312, LOC106317323, LOC106317326, LOC106317359, LOC106317418, LOC106317419, LOC106317476, LOC106317482, LOC106317518, LOC106317601, LOC106317659, LOC106317660, LOC106317675, LOC106317695, LOC106317696, LOC106317715, LOC106317775, LOC106317798, LOC106317802
